Organism: Indolivaga capnocytophagoides. Proteins placed by automatic annotation (unreviewed entries).

Member: 3-deoxy-8-phosphooctulonate synthase (EC 2.5.1.55). Genes: E2605_01340 (A0A4Y8L808)
  D-arabinose 5-phosphate + phosphoenolpyruvate + H2O = 3-deoxy-alpha-D-manno-2-octulosonate-8-phosphate + phosphate [RHEA:14053]

Pathway: lipopolysaccharide biosynthesis (bacterial outer membrane biogenesis) in Indolivaga capnocytophagoides.
